# Starch and sucrose metabolism - Oscillatoria nigro-viridis
KEGG pathway oni00500
Organism: Oscillatoria nigro-viridis (Prokaryotes > Bacteria > Cyanobacteriota > Phormidium)
Projected from a reference pathway through KEGG orthologs, so not all of it need apply to this organism.
Class: Metabolism > Carbohydrate metabolism

Glycogen biosynthesis, glucose-1P => glycogen/starch (module M00854, complete in this genome):
Step 1: D-Glucose 1-phosphate => UDP-glucose. UTP + D-Glucose 1-phosphate <=> Diphosphate + UDP-glucose (R00289, EC 2.7.7.9). Catalysed by UTP---glucose-1-phosphate uridylyltransferase: Osc7112_0195.
Step 2: UDP-glucose => Amylose. Reaction R00292. No gene is listed for this step.
Step 3: From the substrate of step 1: D-Glucose 1-phosphate => ADP-glucose. ATP + D-Glucose 1-phosphate <=> Diphosphate + ADP-glucose (R00948, EC 2.7.7.27). Catalysed by glucose-1-phosphate adenylyltransferase: Osc7112_2498.
Step 4: ADP-glucose => Amylose. ADP-glucose + Amylose <=> ADP + Amylose (R02421, EC 2.4.1.21). Catalysed by starch synthase: Osc7112_0915, Osc7112_2756.
Step 5: Amylose <=> Starch (R02110, EC 2.4.1.18). Catalysed by 1,4-alpha-glucan branching enzyme: Osc7112_4138; 1,4-alpha-glucan branching enzyme: Osc7112_1170.

Trehalose biosynthesis, D-glucose-1P => trehalose (module M00565, partly present):
Step 1: D-Glucose 1-phosphate => ADP-glucose. Reaction R00948 (Osc7112_2498), as in step 3 of module M00854.
Step 2: ADP-glucose => Amylose. Reaction R02421 (Osc7112_0915, Osc7112_2756), as in step 4 of module M00854.
Step 3: Amylose => Starch. Reaction R02110 (Osc7112_4138, Osc7112_1170), as in step 5 of module M00854.
Step 4: Starch => Maltodextrin. Reaction R11261. No gene is listed for this step.
Step 5: Maltodextrin <=> 1-alpha-D-[(1->4)-alpha-D-Glucosyl](n-1)-alpha-D-glucopyranoside (R01824, EC 5.4.99.15). Catalysed by (1->4)-alpha-D-glucan 1-alpha-D-glucosylmutase: Osc7112_0931.
Step 6: 1-alpha-D-[(1->4)-alpha-D-Glucosyl](n-1)-alpha-D-glucopyranoside => alpha,alpha-Trehalose. 1-alpha-D-[(1->4)-alpha-D-Glucosyl](n-1)-alpha-D-glucopyranoside + H2O <=> alpha,alpha-Trehalose + Maltodextrin (R11256, EC 3.2.1.141). Catalysed by maltooligosyltrehalose trehalohydrolase: Osc7112_0930.

Further reactions:
- Starch => D-Glucose 1-phosphate. Starch + Orthophosphate <=> Amylose + D-Glucose 1-phosphate (R02111, EC 2.4.1.1). Catalysed by glycogen phosphorylase: Osc7112_0969; 4-alpha-glucanotransferase: Osc7112_0611.
- D-Glucose 1-phosphate => CDP-glucose. CTP + D-Glucose 1-phosphate <=> Diphosphate + CDP-glucose (R00956, EC 2.7.7.33). Catalysed by glucose-1-phosphate cytidylyltransferase: Osc7112_2879.
- D-Glucose => D-Glucose 6-phosphate. ATP + D-Glucose <=> ADP + D-Glucose 6-phosphate (R00299, EC 2.7.1.2). Catalysed by glucokinase: Osc7112_0928; glucokinase: Osc7112_1102.
- D-Glucose 6-phosphate <=> D-Fructose 6-phosphate (R00771, EC 5.3.1.9). Catalysed by glucose-6-phosphate isomerase: Osc7112_4888.
- Cellobiose => D-Glucose. Cellobiose + H2O <=> 2 D-Glucose (R00306, EC 3.2.1.21). Catalysed by beta-glucosidase: Osc7112_5212.
- Cellodextrin => Cellobiose + D-Glucose. Cellodextrin + (n-2) H2O <=> (n-2) D-Glucose + Cellobiose (R02887, EC 3.2.1.21). Catalysed by beta-glucosidase: Osc7112_5212.
- Starch <=> Dextrin + Maltose (R02112, EC 3.2.1.1, 3.2.1.133). Catalysed by alpha-amylase: Osc7112_4710; cyclomaltodextrinase / maltogenic alpha-amylase / neopullulanase: Osc7112_2499; maltose alpha-D-glucosyltransferase / alpha-amylase: Osc7112_3947, Osc7112_5159.
- Maltose => D-Glucose. Maltose + H2O <=> 2 D-Glucose (R00028, EC 3.2.1.20). Catalysed by alpha-glucosidase: Osc7112_2591.
- Maltose <=> alpha,alpha-Trehalose (R01557, EC 5.4.99.16). Catalysed by maltose alpha-D-glucosyltransferase / alpha-amylase: Osc7112_3947, Osc7112_5159.
- Maltose => D-Glucose + Amylose. Amylose + n D-Glucose <=> n Maltose (R05196, EC 2.4.1.25). Catalysed by 4-alpha-glucanotransferase: Osc7112_0611.
- Starch <=> Cyclomaltodextrin (R11260, EC 2.4.1.19). Catalysed by cyclomaltodextrin glucanotransferase: Osc7112_4624.
- Cyclomaltodextrin => Maltodextrin. Cyclomaltodextrin + H2O <=> Maltodextrin (R03122, EC 3.2.1.54). Catalysed by cyclomaltodextrinase / maltogenic alpha-amylase / neopullulanase: Osc7112_2499.
- Maltodextrin => Maltose. Maltodextrin + H2O <=> Maltose (R11262, EC 3.2.1.1, 3.2.1.133). Catalysed by alpha-amylase: Osc7112_4710; cyclomaltodextrinase / maltogenic alpha-amylase / neopullulanase: Osc7112_2499; maltose alpha-D-glucosyltransferase / alpha-amylase: Osc7112_3947, Osc7112_5159.
- Sucrose 6'-phosphate => Sucrose. Sucrose 6'-phosphate + H2O <=> Sucrose + Orthophosphate (R00805, EC 3.1.3.24). Catalysed by sucrose-6-phosphatase: Osc7112_3132.
- Sucrose => D-Glucose + D-Fructose. Sucrose + H2O <=> D-Fructose + D-Glucose (R00801, EC 3.2.1.20). Catalysed by alpha-glucosidase: Osc7112_2591.
- D-Fructose => D-Fructose 6-phosphate. ATP + D-Fructose <=> ADP + D-Fructose 6-phosphate (R00760, EC 2.7.1.4). Catalysed by fructokinase: Osc7112_3400.
- D-Fructose + UDP-glucose => Sucrose. UDP-glucose + D-Fructose <=> UDP + Sucrose (R00806, EC 2.4.1.13). Catalysed by sucrose synthase: Osc7112_4334.
- beta-D-Glucoside => D-Glucose. beta-D-Glucoside + H2O <=> D-Glucose + ROH (R03527, EC 3.2.1.21). Catalysed by beta-glucosidase: Osc7112_5212.

Modules complete in this genome:
- Glycogen biosynthesis, glucose-1P => glycogen/starch (M00854)
